Coenzyme F0 biosynthesis in Nocardioides agri

Class: Cofactor biosynthesis. Proteins placed by automatic annotation (unreviewed entries).

Member: 5-amino-6-(D-ribitylamino)uracil--L-tyrosine 4-hydroxyphenyl transferase (EC 2.5.1.147); 7,8-didemethyl-8-hydroxy-5-deazariboflavin synthase (EC 4.3.1.32). Genes: GON03_16980 (A0A6L6XVQ7)
  5-amino-6-(D-ribitylamino)uracil + L-tyrosine + S-adenosyl-L-methionine = 5-amino-5-(4-hydroxybenzyl)-6-(D-ribitylimino)-5,6-dihydrouracil + 2-iminoacetate + 5'-deoxyadenosine + L-methionine + H(+) [RHEA:55200]
  5-amino-5-(4-hydroxybenzyl)-6-(D-ribitylimino)-5,6-dihydrouracil + S-adenosyl-L-methionine = 7,8-didemethyl-8-hydroxy-5-deazariboflavin + 5'-deoxyadenosine + L-methionine + NH4(+) + H(+) [RHEA:55204]
